One subsystem of KBase model GCF_001908275.1, a genome-scale metabolic model of Paenibacillus xylanexedens: 6 reactions and 1 gene.
The model file names no subsystems; reactions are grouped by the subsystem or pathway that their identifiers have in BiGG, VMH, KEGG or MetaCyc, so a group may be only a fragment of its pathway.

1. (S)-3-Hydroxyhexadecanoyl-CoA:NAD+ oxidoreductase, EC 1.1.1.211, 1.1.1.35
   NAD + (S)-3-Hydroxyhexadecanoyl-CoA ⇌ NADH + H+ + 3-Oxopalmitoyl-CoA  (cytosol)
   Genes: BS614_RS22325

2. (S)-3-Hydroxytetradecanoyl-CoA:NAD+ oxidoreductase, EC 1.1.1.211, 1.1.1.35
   NAD + (S)-3-Hydroxytetradecanoyl-CoA ⇌ NADH + H+ + 3-Oxotetradecanoyl-CoA  (cytosol)
   Genes: BS614_RS22325

3. (S)-Hydroxydecanoyl-CoA:NAD+ oxidoreductase, EC 1.1.1.211, 1.1.1.35
   NAD + (S)-Hydroxydecanoyl-CoA ⇌ NADH + H+ + 3-Oxodecanoyl-CoA  (cytosol)
   Genes: BS614_RS22325

4. (S)-Hydroxyhexanoyl-CoA:NAD+ oxidoreductase, EC 1.1.1.211, 1.1.1.35
   NAD + (S)-Hydroxyhexanoyl-CoA ⇌ NADH + H+ + 3-Oxohexanoyl-CoA  (cytosol)
   Genes: BS614_RS22325

5. (S)-3-Hydroxydodecanoyl-CoA:NAD+ oxidoreductase, EC 1.1.1.211, 1.1.1.35
   NAD + (S)-3-Hydroxydodecanoyl-CoA ⇌ NADH + H+ + 3-Oxododecanoyl-CoA  (cytosol)
   Genes: BS614_RS22325

6. (S)-Hydroxyoctanoyl-CoA:NAD+ oxidoreductase, EC 1.1.1.211, 1.1.1.35
   NAD + (S)-Hydroxyoctanoyl-CoA ⇌ NADH + H+ + 3-Oxooctanoyl-CoA  (cytosol)
   Genes: BS614_RS22325

Subsystem: Fatty acid elongation